beta-Alanine metabolism - Mycolicibacterium poriferae
KEGG pathway mpof00410
Organism: Mycolicibacterium poriferae (Prokaryotes > Bacteria > Actinomycetota > Mycolicibacterium)
The steps and any description are KEGG's general ones. This genome's genes are matched to them by orthology.
Class: Metabolism > Metabolism of other amino acids

## Reactions
Propanoyl-CoA <=> Propenoyl-CoA. Propanoyl-CoA + Oxygen <=> Propenoyl-CoA + Hydrogen peroxide (R12356, EC 1.3.3.6). Catalysed by acyl-CoA oxidase: MPOR_39980.
Propenoyl-CoA <=> 3-Hydroxypropionyl-CoA. 3-Hydroxypropionyl-CoA <=> Propenoyl-CoA + H2O (R03045, EC 4.2.1.17). Catalysed by enoyl-CoA hydratase: MPOR_47440, MPOR_42200, MPOR_30560, echA17 (MPOR_24200); 3-hydroxyacyl-CoA dehydrogenase / enoyl-CoA hydratase / 3-hydroxybutyryl-CoA epimerase: MPOR_51730.
3-Oxopropanoate => Acetyl-CoA. 3-Oxopropanoate + CoA + NAD+ <=> Acetyl-CoA + CO2 + NADH + H+ (R00705, EC 1.2.1.18, 1.2.1.27). Catalysed by malonate-semialdehyde dehydrogenase (acetylating) / methylmalonate-semialdehyde dehydrogenase: mmsA_1 (MPOR_16470), mmsA_2 (MPOR_22750).
3-Oxopropanoate => Acetyl-CoA. 3-Oxopropanoate + CoA + NADP+ <=> Acetyl-CoA + CO2 + NADPH + H+ (R00706, EC 1.2.1.18). Catalysed by malonate-semialdehyde dehydrogenase (acetylating) / methylmalonate-semialdehyde dehydrogenase: mmsA_1, mmsA_2.
beta-Alanine <=> 3-Oxopropanoate. beta-Alanine + 2-Oxoglutarate <=> 3-Oxopropanoate + L-Glutamate (R00908, EC 2.6.1.19, 2.6.1.55). Catalysed by 4-aminobutyrate aminotransferase: MPOR_19300; 4-aminobutyrate aminotransferase / (S)-3-amino-2-methylpropionate transaminase / 5-aminovalerate transaminase: gabT (MPOR_28860); taurine---2-oxoglutarate transaminase: MPOR_22740.
beta-Alanine => Pantothenate. ATP + (R)-Pantoate + beta-Alanine <=> AMP + Diphosphate + Pantothenate (R02473, EC 6.3.2.1). Catalysed by pantoate--beta-alanine ligase: MPOR_00140, MPOR_00150, panC (MPOR_54630).
L-Aspartate => beta-Alanine. L-Aspartate <=> beta-Alanine + CO2 (R00489, EC 4.1.1.11, 4.1.1.15). Catalysed by aspartate 1-decarboxylase: panD_1 (MPOR_00130), panD_2 (MPOR_54620); glutamate decarboxylase: gadB (MPOR_17370).
Malonyl-CoA => Acetyl-CoA. Malonyl-CoA <=> Acetyl-CoA + CO2 (R00233, EC 4.1.1.9). Catalysed by malonyl-CoA decarboxylase: MPOR_47990.
Spermine => Spermidine + 3-Aminopropanal. Spermine + Oxygen + H2O <=> Spermidine + 3-Aminopropanal + Hydrogen peroxide (R09076, EC 1.5.3.17). Catalysed by polyamine oxidase: MPOR_44830.
3-Aminopropanal => beta-Alanine. 3-Aminopropanal + NAD+ + H2O <=> beta-Alanine + NADH + H+ (R00904, EC 1.2.1.3). Catalysed by aldehyde dehydrogenase (NAD+): MPOR_06770, MPOR_07870, MPOR_23360, MPOR_25550, MPOR_42740, MPOR_50710, MPOR_52620.
4-Aminobutyraldehyde => 4-Aminobutanoate. 4-Aminobutyraldehyde + NAD+ + H2O <=> 4-Aminobutanoate + NADH + H+ (R02549, EC 1.2.1.19, 1.2.1.3). Catalysed by aldehyde dehydrogenase (NAD+): MPOR_06770, MPOR_07870, MPOR_23360, MPOR_25550, MPOR_42740, MPOR_50710, MPOR_52620; aminobutyraldehyde dehydrogenase: MPOR_02460.
1,3-Diaminopropane => 3-Aminopropanal. 1,3-Diaminopropane + Oxygen + H2O <=> 3-Aminopropanal + Ammonia + Hydrogen peroxide (R03139, EC 1.4.3.21). Catalysed by primary-amine oxidase: MPOR_25470, MPOR_39180.
Spermidine => 3-Aminopropanal. Spermidine + Oxygen + H2O <=> Putrescine + 3-Aminopropanal + Hydrogen peroxide (R09077, EC 1.5.3.17). Catalysed by polyamine oxidase: MPOR_44830.
